Organism: Auraticoccus cholistanensis. Proteins placed by automatic annotation (unreviewed entries).

Member: glutathione gamma-glutamate hydrolase (EC 3.4.19.13); gamma-glutamyltransferase (EC 2.3.2.2). Genes: ggt (GC722_04275, A0A6A9URQ1)
  glutathione + H2O = L-cysteinylglycine + L-glutamate [RHEA:28807]
  an S-substituted glutathione + H2O = an S-substituted L-cysteinylglycine + L-glutamate [RHEA:59468]
  an N-terminal (5-L-glutamyl)-[peptide] + an alpha-amino acid = 5-L-glutamyl amino acid + an N-terminal L-alpha-aminoacyl-[peptide] [RHEA:23904]

Pathway: glutathione metabolism (sulfur metabolism) in Auraticoccus cholistanensis.
